Adgrg2
Organism: Rattus norvegicus (translated from human by orthology)
Identifier: Q8CJ11
Protein name: Adhesion G protein-coupled receptor G2

Regulation collected from pathway and interaction resources:
A0A0G2JSI8 regulates transcription of Adgrg2 [HTRIdb; PMID 20610535]
Ctnnb1 induces transcription of Adgrg2 [TFactS; PMID 12782598]
E2f4 regulates transcription of Adgrg2 [HTRIdb; PMID 17531812]
Runx2 induces transcription of Adgrg2 [ExTRI, NTNU.Curated; PMID 18625716]